Organism: Hydrogenothermus marinus. Proteins placed by automatic annotation (unreviewed entries).

Sub-pathway: D-glyceraldehyde 3-phosphate and acetaldehyde from 2-deoxy-alpha-D-ribose 1-phosphate
Step 2 of 2: deoxyribose-phosphate aldolase (EC 4.1.2.4). Genes: deoC (CLV39_1092, A0A3M0BG07)
  2-deoxy-D-ribose 5-phosphate = D-glyceraldehyde 3-phosphate + acetaldehyde [RHEA:12821]

Pathway: 2-deoxy-D-ribose 1-phosphate degradation (carbohydrate degradation) in Hydrogenothermus marinus.
